# Benzoate degradation - Neoundibacterium parvum
KEGG pathway upv00362
Organism: Neoundibacterium parvum (Prokaryotes > Bacteria > Betaproteobacteria > Neoundibacterium)
Derived from the reference map by orthology, which does not show that the pathway is active here.
Class: Metabolism > Xenobiotics biodegradation and metabolism

Reactions
- Cyclohexane-1-carboxylate => trans-4-Hydroxycyclohexanecarboxylate. Cyclohexane-1-carboxylate + 2 Reduced ferredoxin + Oxygen + 2 H+ <=> trans-4-Hydroxycyclohexanecarboxylate + 2 Oxidized ferredoxin + H2O (R13327, EC 1.14.15.40). Catalysed by ferredoxin, 2Fe-2S: fdx (EJN92_17020).
- 3-Oxoadipyl-CoA => Succinyl-CoA + Acetyl-CoA. Succinyl-CoA + Acetyl-CoA <=> CoA + 3-Oxoadipyl-CoA (R00829, EC 2.3.1.16). Catalysed by acetyl-CoA acyltransferase: EJN92_12700, EJN92_20135.
- 2-Carboxy-2,5-dihydro-5-oxofuran-2-acetate <=> 2-Oxo-2,3-dihydrofuran-5-acetate. 2-Carboxy-2,5-dihydro-5-oxofuran-2-acetate <=> 2-Oxo-2,3-dihydrofuran-5-acetate + CO2 (R03470, EC 4.1.1.44). Catalysed by 4-carboxymuconolactone decarboxylase: EJN92_09165.
- Pimeloyl-CoA => 6-Carboxyhex-2-enoyl-CoA. Pimeloyl-CoA + NAD+ <=> 6-Carboxyhex-2-enoyl-CoA + NADH + H+ (R05311, EC 1.3.1.62). Catalysed by pimeloyl-CoA dehydrogenase large subunit: EJN92_17885; pimeloyl-CoA dehydrogenase small subunit: EJN92_17880.
- 3-Hydroxypimeloyl-CoA => 3-Oxopimeloyl-CoA. 3-Hydroxypimeloyl-CoA + NAD+ <=> 3-Oxopimeloyl-CoA + NADH + H+ (R05305, EC 1.1.1.35). Catalysed by 3-hydroxyacyl-CoA dehydrogenase: EJN92_12695, EJN92_20025.
- 3-Oxopimeloyl-CoA => Glutaryl-CoA. 3-Oxopimeloyl-CoA + CoA <=> Glutaryl-CoA + Acetyl-CoA (R05586, EC 2.3.1.16). Catalysed by acetyl-CoA acyltransferase: EJN92_12700, EJN92_20135.
- Glutaryl-CoA => Crotonoyl-CoA. Glutaryl-CoA + Electron-transferring flavoprotein <=> Crotonoyl-CoA + Reduced electron-transferring flavoprotein + CO2 (R02488, EC 1.3.8.6). Catalysed by glutaryl-CoA dehydrogenase: EJN92_19195.
- Crotonoyl-CoA => (S)-3-Hydroxybutanoyl-CoA. (S)-3-Hydroxybutanoyl-CoA <=> Crotonoyl-CoA + H2O (R03026, EC 4.2.1.17). Catalysed by enoyl-CoA hydratase: EJN92_12455.
- Acetoacetyl-CoA => Acetyl-CoA. 2 Acetyl-CoA <=> CoA + Acetoacetyl-CoA (R00238, EC 2.3.1.16, 2.3.1.9). Catalysed by acetyl-CoA C-acetyltransferase: EJN92_20135, EJN92_08310, EJN92_08450, EJN92_11110; acetyl-CoA acyltransferase: EJN92_12700, EJN92_20135.
